AMP biosynthesis via salvage pathway in Populus trichocarpa

Class: Purine metabolism. Proteins placed by automatic annotation (unreviewed entries).

Sub-pathway: AMP from adenine
Step 1 of 1: adenine phosphoribosyltransferase (EC 2.4.2.7). Genes: POPTR_006G255900 (B9HAF7), POPTR_014G017200 (B9IBS4), POPTR_018G026200 (B9IKY6), POPTR_001G121400 (B9N3Q8)
  AMP + diphosphate = 5-phospho-alpha-D-ribose 1-diphosphate + adenine [RHEA:16609]

Sub-pathway: AMP from adenosine
Step 1 of 1: adenosine kinase (EC 2.7.1.20). Genes: A9P984, A9PBT7, A9PC83, A9PF84
  adenosine + ATP = AMP + ADP + H(+) [RHEA:20824]

Not placed at a step:
Other members. Genes: POPTR_010G224300 (A0A2K1YYL3), POPTR_008G038100 (A0A3N7FIH5)
